Sulfur metabolism in Mycobacterium gordonae DSM 44160
Subsystem of EMBL GEMs Mycobacterium gordonae DSM 44160, a genome-scale metabolic model of Mycobacterium gordonae DSM 44160. It holds 5 reactions and 4 genes.
The model file names no subsystems; reactions are grouped by the subsystem or pathway that their identifiers have in BiGG, VMH, KEGG or MetaCyc, so a group may be only a fragment of its pathway.

1. FMNH2 dependent monooxygenase
   Reduced FMN + O2 + Taurine → Aminoacetaldehyde + FMN + H+ + H2O + Sulfite  (cytosol)
   Genes: WP_069434815.1

2. Aminoacetaldehyde oxidation
   Aminoacetaldehyde + H2O + NAD+ → Glycine + 2 H+ + NADH  (cytosol)
   Genes: WP_065132707.1

3. MSHAMID
   H2O + Bimane conjugated mycothiol (mtb) → 1D-myo-inositol 2-deoxy-D-glucopyranoside + Acetyl-cystine-bimane  (cytosol)
   Genes: WP_069434476.1

4. Mycothiol synthase
   Acetyl-CoA + Cys-1D-myo-inositol 2-deoxy-D-glucopyranoside → CoA + Mycothiol (reduced)  (cytosol)
   Genes: WP_065137693.1

5. PAPSSH, EC 3.6.2.2
   H2O + 3'-Phosphoadenylyl sulfate → 2 H+ + Adenosine 3',5'-bisphosphate + Sulfate  (cytosol)

Genes: WP_065132707.1, WP_069434815.1, WP_069434476.1, WP_065137693.1